A KEGG organism pathway
Organism: Trichoplax adhaerens (placozoan) (Eukaryotes > Animals > other Eumetazoa > Placozoans)
Genes are placed on KEGG's reference pathway by orthology. The organism may not use every step.

Reactions
* (Glc)3 (GlcNAc)2 (Man)9 (PP-Dol)1 + Protein asparagine => Dolichyl diphosphate + (Glc)3 (GlcNAc)2 (Man)9 (Asn)1. Protein asparagine + G00008 <=> Dolichyl diphosphate + G00009 (R05976, EC 2.4.99.18). Catalysed by dolichyl-diphosphooligosaccharide---protein glycosyltransferase: TRIADDRAFT_31147, TRIADDRAFT_36216; dolichyl-diphosphooligosaccharide---protein glycosyltransferase subunit 1 (ribophorin I): TRIADDRAFT_56383; dolichyl-diphosphooligosaccharide---protein glycosyltransferase subunit 2 (ribophorin II): TRIADDRAFT_64329; dolichyl-diphosphooligosaccharide---protein glycosyltransferase subunit DAD1/OST2: TRIADDRAFT_55825; dolichyl-diphosphooligosaccharide---protein glycosyltransferase subunit DDOST/WBP1: TRIADDRAFT_37905; dolichyl-diphosphooligosaccharide---protein glycosyltransferase subunit MAGT1/TUSC3: TRIADDRAFT_33726; oligosaccharyltransferase complex subunit OSTC: TRIADDRAFT_36421; transmembrane protein 258: TRIADDRAFT_33018.
* (GlcNAc)2 (Man)9 (Asn)1 => (GlcNAc)2 (Man)8 (Asn)1. H2O + G00011 <=> D-Mannose + G10694 (R06722, EC 3.2.1.209). Catalysed by endoplasmic reticulum Man9GlcNAc2 1,2-alpha-mannosidase: TRIADDRAFT_53127.
* (GlcNAc)2 (Man)8 (Asn)1 => (GlcNAc)2 (Man)5 (Asn)1. G10694 + 3 H2O <=> G00012 + 3 D-Mannose (R12479, EC 3.2.1.113). Catalysed by mannosyl-oligosaccharide alpha-1,2-mannosidase: TRIADDRAFT_25192, TRIADDRAFT_25880.
* (GlcNAc)2 (Man)5 (Asn)1 => (GlcNAc)3 (Man)5 (Asn)1. UDP-N-acetyl-D-glucosamine + G00012 <=> UDP + G00013 (R05983, EC 2.4.1.101). Catalysed by alpha-1,3-mannosyl-glycoprotein beta-1,2-N-acetylglucosaminyltransferase: TRIADDRAFT_19831.
* (GlcNAc)3 (Man)5 (Asn)1 => (GlcNAc)3 (Man)3 (Asn)1. G00013 + 2 H2O <=> G00014 + 2 alpha-D-Mannose (R05984, EC 3.2.1.114). Catalysed by alpha-mannosidase II: TRIADDRAFT_60265.
* (GlcNAc)3 (Man)3 (Asn)1 => (GlcNAc)4 (Man)3 (Asn)1. UDP-N-acetyl-D-glucosamine + G00014 <=> UDP + G00015 (R05985, EC 2.4.1.143). Catalysed by alpha-1,6-mannosyl-glycoprotein beta-1,2-N-acetylglucosaminyltransferase: TRIADDRAFT_31240, TRIADDRAFT_52327, TRIADDRAFT_60274.
* (GlcNAc)4 (Man)3 (Asn)1 => Core fucose. GDP-L-fucose + G00015 <=> GDP + Core fucose (R05988, EC 2.4.1.68). Catalysed by glycoprotein 6-alpha-L-fucosyltransferase: TRIADDRAFT_2213, TRIADDRAFT_3280, TRIADDRAFT_32882, TRIADDRAFT_32887, TRIADDRAFT_32914, TRIADDRAFT_49632, TRIADDRAFT_56089, TRIADDRAFT_60023.
* (GlcNAc)4 (Man)3 (Xyl)1 (Asn)1 => (GlcNAc)4 (LFuc)1 (Man)3 (Xyl)1 (Asn)1. GDP-L-fucose + G00179 <=> GDP + G13056 (R09318, EC 2.4.1.214). Catalysed by glycoprotein 3-alpha-L-fucosyltransferase: TRIADDRAFT_20532, TRIADDRAFT_3614.
* (GlcNAc)3 (Man)3 (Asn)1 => (GlcNAc)3 (LFuc)1 (Man)3 (Asn)1. GDP-L-fucose + G00014 <=> GDP + G10770 (R09319, EC 2.4.1.68). Catalysed by glycoprotein 6-alpha-L-fucosyltransferase: TRIADDRAFT_2213, TRIADDRAFT_3280, TRIADDRAFT_32882, TRIADDRAFT_32887, TRIADDRAFT_32914, TRIADDRAFT_49632, TRIADDRAFT_56089, TRIADDRAFT_60023.
* (Gal)1 (GlcNAc)3 (LFuc)1 (Man)3 (Asn)1 => (Gal)1 (GlcNAc)2 (LFuc)1 (Man)3 (Asn)1. G13057 + H2O <=> N-Acetyl-D-glucosamine + G13058 (R09323, EC 3.2.1.52). Catalysed by hexosaminidase: TRIADDRAFT_23741, TRIADDRAFT_2382, TRIADDRAFT_2419, TRIADDRAFT_2986, TRIADDRAFT_51551.
* (Gal)1 (GlcNAc)2 (LFuc)1 (Man)3 (Asn)1 => (Gal)1 (GlcNAc)2 (LFuc)2 (Man)3 (Asn)1. GDP-L-fucose + G13058 <=> GDP + G13059 (R09324, EC 2.4.1.-). Catalysed by alpha-1,3-fucosyltransferase: TRIADDRAFT_51654, TRIADDRAFT_60294.
* (GlcNAc)3 (LFuc)1 (Man)3 (Asn)1 => (GlcNAc)3 (LFuc)2 (Man)3. GDP-L-fucose + G10770 <=> GDP + G05477 (R11318, EC 2.4.1.214). Catalysed by glycoprotein 3-alpha-L-fucosyltransferase: TRIADDRAFT_20532, TRIADDRAFT_3614.
* UDP-N-acetyl-D-glucosamine + N-Acetyl-D-glucosaminyldiphosphodolichol <=> UDP + N,N'-Chitobiosyldiphosphodolichol (R05970, EC 2.4.1.141). Catalysed by beta-1,4-N-acetylglucosaminyltransferase: TRIADDRAFT_18956; beta-1,4-N-acetylglucosaminyltransferase: TRIADDRAFT_22933.
* GDP-D-mannose + N,N'-Chitobiosyldiphosphodolichol <=> GDP + G00003 (R05972, EC 2.4.1.142). Catalysed by beta-1,4-mannosyltransferase: TRIADDRAFT_33634.
* UDP-N-acetyl-D-glucosamine + G00015 <=> UDP + G00020 (R05987, EC 2.4.1.145). Catalysed by alpha-1,3-mannosylglycoprotein beta-1,4-N-acetylglucosaminyltransferase A/B: TRIADDRAFT_26013, TRIADDRAFT_30432, TRIADDRAFT_56567.
* G00005 + GDP-D-mannose <=> G10526 + GDP (R06127, EC 2.4.1.131). Catalysed by alpha-1,2-mannosyltransferase: TRIADDRAFT_50291.
* G10526 + GDP-D-mannose <=> G00006 + GDP (R06128, EC 2.4.1.131). Catalysed by alpha-1,2-mannosyltransferase: TRIADDRAFT_50291.
* Dolichyl phosphate D-mannose + G10596 <=> Dolichyl phosphate + G10597 (R06260, EC 2.4.1.260). Catalysed by alpha-1,6-mannosyltransferase: TRIADDRAFT_28195.
* Dolichyl phosphate D-mannose + G10597 <=> Dolichyl phosphate + G00007 (R06261, EC 2.4.1.261). Catalysed by alpha-1,2-mannosyltransferase: TRIADDRAFT_29833.

Interactions and regulation (reference wiring, genes placed by orthology)
* TRIADDRAFT_53127 [MAN1B] is linked to TRIADDRAFT_25192 [MAN1A_C]/TRIADDRAFT_25880 [MAN1A_C] (relation type not given).
* TRIADDRAFT_25192 [MAN1A_C]/TRIADDRAFT_25880 [MAN1A_C] is linked to TRIADDRAFT_19831 [MGAT1] (relation type not given).
* TRIADDRAFT_19831 [MGAT1] is linked to TRIADDRAFT_60265 [MAN2] (relation type not given).
* TRIADDRAFT_60265 [MAN2] is linked to TRIADDRAFT_31240 [MGAT2]/TRIADDRAFT_52327 [MGAT2]/TRIADDRAFT_60274 [MGAT2] (relation type not given).
* TRIADDRAFT_20532 [glycoprotein 3-alpha-L-fucosyltransferase]/TRIADDRAFT_3614 [glycoprotein 3-alpha-L-fucosyltransferase] is linked to TRIADDRAFT_30868 [HEXA_B]/TRIADDRAFT_36582 [HEXA_B]/TRIADDRAFT_60782 [HEXA_B] (relation type not given).

Other genes on the map
* TRIADDRAFT_30868: hypothetical protein [K12373; EC 3.2.1.52]
* TRIADDRAFT_36582: hypothetical protein [K12373; EC 3.2.1.52]
* TRIADDRAFT_60782: hypothetical protein [K12373; EC 3.2.1.52]
* TRIADDRAFT_32367: hypothetical protein [K13748; EC 2.4.1.201, 2.4.1.145]
* TRIADDRAFT_51821: hypothetical protein [K13748; EC 2.4.1.201, 2.4.1.145]
* TRIADDRAFT_55928: hypothetical protein [K13748; EC 2.4.1.201, 2.4.1.145]
* TRIADDRAFT_61341: hypothetical protein [K13748; EC 2.4.1.201, 2.4.1.145]
* TRIADDRAFT_24189: hypothetical protein [K09656; EC 2.4.1.244]

This pathway is Various types of N-glycan biosynthesis - Trichoplax adhaerens (placozoan).
KEGG pathway tad00513
Class: Metabolism > Glycan biosynthesis and metabolism

Modules complete in this genome
* N-glycosylation by oligosaccharyltransferase (M00072)
